XMP biosynthesis via salvage pathway in Pantoea wallisii

Class: Purine metabolism. Proteins placed by automatic annotation (unreviewed entries).

Sub-pathway: XMP from xanthine
Step 1 of 1: xanthine phosphoribosyltransferase (EC 2.4.2.22); hypoxanthine phosphoribosyltransferase (EC 2.4.2.8). Genes: gpt (HA48_08580, A0A1X1DAB7)
  XMP + diphosphate = xanthine + 5-phospho-alpha-D-ribose 1-diphosphate [RHEA:10800]
  IMP + diphosphate = hypoxanthine + 5-phospho-alpha-D-ribose 1-diphosphate [RHEA:17973]
  GMP + diphosphate = guanine + 5-phospho-alpha-D-ribose 1-diphosphate [RHEA:25424]
